# Glyoxylate and dicarboxylate metabolism - Chlamydia avium
KEGG pathway cav00630
Organism: Chlamydia avium (Prokaryotes > Bacteria > Chlamydiota > Chlamydia)
Derived from the reference map by orthology, which does not show that the pathway is active here.
Class: Metabolism > Carbohydrate metabolism

Reactions:
Glycine => L-Serine. 5,10-Methylenetetrahydrofolate + Glycine + H2O <=> Tetrahydrofolate + L-Serine (R00945, EC 2.1.2.1). Catalysed by glycine hydroxymethyltransferase: glyA (M832_00560).
Glycine => Ammonia. Glycine + Tetrahydrofolate + NAD+ <=> 5,10-Methylenetetrahydrofolate + Ammonia + CO2 + NADH + H+ (R01221, EC 1.4.1.27). Catalysed by dihydrolipoyl dehydrogenase: lpdA (M832_07150); glycine cleavage system H protein: gcvH (M832_01690).
(S)-Malate <=> Oxaloacetate. (S)-Malate + NAD+ <=> Oxaloacetate + NADH + H+ (R00342, EC 1.1.1.37). Catalysed by malate dehydrogenase: mdh (M832_05030).
